# Protein homeostasis > ubiquitin-proteasome system > ubiquitin-fold protein conjugation

Organism: Lotus japonicus
Source: MapMan bin assignment (PLAZA 5.0)

Protein homeostasis > ubiquitin-proteasome system > ubiquitin-fold protein conjugation > ubiquitin conjugation (ubiquitylation) (311):
Lj1g0000139, Lj1g0000378, Lj1g0000826, Lj1g0001584, Lj1g0001889, Lj1g0003706, Lj1g0003826, Lj1g0004250, Lj1g0004617, Lj1g0006072, Lj1g0006144, Lj1g0006198, Lj1g0006546, Lj1g0006913, Lj1g0007528, Lj1g0007862, Lj1g0008454, Lj1g0008634, Lj1g0009550, Lj1g0009673, Lj1g0010414, Lj1g0010870, Lj1g0011084, Lj1g0012133, Lj1g0012237,
Lj1g0013481, Lj1g0013526, Lj1g0014143, Lj1g0014311, Lj1g0014519, Lj1g0014903, Lj1g0015882, Lj1g0016000, Lj1g0016054, Lj1g0017440, Lj1g0017667, Lj1g0018114, Lj1g0018121, Lj1g0018365, Lj1g0019206, Lj1g0020356, Lj1g0021401, Lj1g0021911, Lj1g0023043, Lj1g0023047, Lj1g0023581, Lj1g0023595, Lj1g0024050, Lj1g0024321, Lj1g0024615,
Lj1g0024972, Lj1g0025513, Lj1g0025831, Lj1g0026242, Lj1g0026435, Lj1g0026591, Lj1g0026707, Lj1g0026786, Lj1g0027254, Lj1g0027469, Lj1g0027565, Lj1g0027642, Lj1g0027911, Lj2g0000390, Lj2g0002819, Lj2g0003141, Lj2g0003886, Lj2g0004754, Lj2g0005503, Lj2g0007273, Lj2g0009004, Lj2g0009585, Lj2g0010702, Lj2g0010707, Lj2g0013030,
Lj2g0013687, Lj2g0014595, Lj2g0015558, Lj2g0016541, Lj2g0016854, Lj2g0017461, Lj2g0017856, Lj2g0018699, Lj2g0018725, Lj2g0019966, Lj2g0020831, Lj2g0020937, Lj2g0023453, Lj2g0024014, Lj2g0024015, Lj2g0024242, Lj2g0027311, Lj2g0027717, Lj2g0028002, Lj3g0000505, Lj3g0000976, Lj3g0001003, Lj3g0001518, Lj3g0001676, Lj3g0002146,
Lj3g0002588, Lj3g0002590, Lj3g0002762, Lj3g0003771, Lj3g0004152, Lj3g0005146, Lj3g0005426, Lj3g0006247, Lj3g0006599, Lj3g0006861, Lj3g0007505, Lj3g0007871, Lj3g0008401, Lj3g0008849, Lj3g0009084, Lj3g0009101, Lj3g0009712, Lj3g0010057, Lj3g0010243, Lj3g0010501, Lj3g0010603, Lj3g0010868, Lj3g0011437, Lj3g0011460, Lj3g0011499,
Lj3g0011593, Lj3g0011910, Lj3g0012238, Lj3g0012262, Lj3g0012377, Lj3g0012658, Lj3g0012764, Lj3g0013860, Lj3g0014089, Lj3g0014100, Lj3g0014203, Lj3g0014302, Lj3g0014756, Lj3g0014808, Lj3g0015373, Lj3g0016217, Lj3g0016538, Lj3g0017215, Lj3g0017227, Lj3g0017280, Lj3g0017383, Lj3g0018439, Lj3g0018652, Lj3g0018694, Lj3g0019268,
Lj3g0019557, Lj3g0021675, Lj3g0022164, Lj3g0023136, Lj3g0023405, Lj3g0023915, Lj3g0024181, Lj3g0024503, Lj3g0025964, Lj3g0026059, Lj3g0026896, Lj3g0026922, Lj3g0026969, Lj3g0027333, Lj3g0027672, Lj3g0028094, Lj4g0001071, Lj4g0003449, Lj4g0004360, Lj4g0004637, Lj4g0004870, Lj4g0004899, Lj4g0005654, Lj4g0005954, Lj4g0005972,
Lj4g0006906, Lj4g0007698, Lj4g0009456, Lj4g0010201, Lj4g0011492, Lj4g0011721, Lj4g0011772, Lj4g0011905, Lj4g0012708, Lj4g0013096, Lj4g0013845, Lj4g0013963, Lj4g0014527, Lj4g0015019, Lj4g0015174, Lj4g0015445, Lj4g0015710, Lj4g0017029, Lj4g0017059, Lj4g0017395, Lj4g0017524, Lj4g0017899, Lj4g0018276, Lj4g0018950, Lj4g0019552,
Lj4g0019830, Lj4g0020023, Lj4g0020354, Lj4g0021025, Lj4g0021268, Lj4g0022544, Lj4g0022768, Lj4g0023628, Lj4g0023837, Lj4g0023917, Lj4g0024604, Lj4g0024779, Lj4g0025089, Lj4g0025211, Lj4g0025837, Lj4g0027226, Lj4g0027452, Lj4g0028234, Lj5g0001099, Lj5g0002007, Lj5g0002371, Lj5g0002507, Lj5g0002941, Lj5g0005925, Lj5g0007229,
Lj5g0008737, Lj5g0010146, Lj5g0010678, Lj5g0011221, Lj5g0011248, Lj5g0011695, Lj5g0011958, Lj5g0011968, Lj5g0012015, Lj5g0013772, Lj5g0015549, Lj5g0016407, Lj5g0016510, Lj5g0016641, Lj5g0017637, Lj5g0017747, Lj5g0018817, Lj5g0020039, Lj5g0021013, Lj5g0021849, Lj5g0023219, Lj5g0024489, Lj5g0025220, Lj5g0025498, Lj5g0025665,
Lj5g0025979, Lj5g0026978, Lj5g0027995, Lj5g0028215, Lj6g0000628, Lj6g0001087, Lj6g0002125, Lj6g0004738, Lj6g0005782, Lj6g0006886, Lj6g0009413, Lj6g0009441, Lj6g0009569, Lj6g0010674, Lj6g0010938, Lj6g0011500, Lj6g0011812, Lj6g0013861, Lj6g0014315, Lj6g0015163, Lj6g0015579, Lj6g0015838, Lj6g0015945, Lj6g0016186, Lj6g0016813,
Lj6g0017444, Lj6g0017493, Lj6g0017544, Lj6g0017998, Lj6g0018182, Lj6g0018944, Lj6g0019039, Lj6g0019054, Lj6g0019502, Lj6g0021176, Lj6g0021547, Lj6g0022216, Lj6g0023281, Lj6g0023449, Lj6g0024018, Lj6g0026576, Lj6g0026739, Lj6g0027121, Lj6g0027201, Lj6g0028088, LjContig00029g0005450, LjContig00081g0000855, LjContig00081g0005402, LjContig00141g0000073, LjContig00141g0003027,
LjContig00141g0008279, LjContig00141g0016226, LjContig00141g0023214, LjContig00238g0019166, LjContig00238g0023436, LjContig00272g0027997, LjContig00312_ERROPOS870357g0004889, LjContig00357g0025849, LjContig00408g0018124, LjContig00408g0027979, LjContig00564g0026287

Protein homeostasis > ubiquitin-proteasome system > ubiquitin-fold protein conjugation > SUMO conjugation (sumoylation) (15):
Lj4g0011293, Lj2g0009954, Lj4g0004197, Lj1g0016512, Lj4g0022972, Lj4g0026333, LjContig00312_ERROPOS870357g0013212, Lj3g0026269, Lj3g0008308, Lj6g0026938, LjContig00312_ERROPOS870357g0002156, Lj3g0018181, LjContig00029g0019867, Lj3g0004090, Lj5g0005162

Protein homeostasis > ubiquitin-proteasome system > ubiquitin-fold protein conjugation > RUB/NEDD8 conjugation (neddylation) (8):
Lj2g0017765, Lj3g0003676, Lj3g0008163, Lj3g0014191, Lj3g0021936, Lj3g0022714, Lj3g0027838, Lj4g0022520

Protein homeostasis > ubiquitin-proteasome system > ubiquitin-fold protein conjugation > HUB conjugation (1):
- Lj3g0017390

Protein homeostasis > ubiquitin-proteasome system > ubiquitin-fold protein conjugation > MUB conjugation (17):
Lj1g0007975 Lj1g0008251 Lj1g0011554 Lj1g0013509 Lj1g0014109 Lj1g0019088 Lj1g0019163 Lj1g0022777 Lj2g0006447 Lj3g0015257 Lj3g0024235 Lj4g0003352 Lj4g0016128 Lj4g0016609 Lj6g0019942 LjContig00141g0009451 LjContig00470g0026818

Protein homeostasis > ubiquitin-proteasome system > ubiquitin-fold protein conjugation > UFM conjugation (4):
- Lj1g0005507
- Lj1g0026792
- Lj1g0016776
- Lj3g0027543

Protein homeostasis > ubiquitin-proteasome system > ubiquitin-fold protein conjugation > URM conjugation (1):
- Lj1g0008204

Protein homeostasis > ubiquitin-proteasome system > ubiquitin-fold protein conjugation > Cullin-based ubiquitylation complexes (155):
Lj4g0025790, Lj2g0005561, Lj1g0004628, Lj1g0007597, Lj6g0003521, Lj2g0019500, Lj2g0020555, Lj2g0023053, Lj6g0021912, Lj2g0010926, Lj1g0027415, Lj3g0013196, Lj4g0005387, Lj1g0014198, Lj2g0023657, Lj1g0015529, Lj6g0005625, Lj1g0006789, Lj3g0014359, Lj3g0002237, Lj3g0014884, Lj1g0004080, Lj4g0007474, Lj4g0011309, Lj3g0026077,
LjContig00564g0015742, Lj3g0021936, Lj2g0021209, Lj1g0002235, Lj3g0017380, Lj3g0012829, Lj1g0007056, Lj3g0010844, LjContig00312_ERROPOS870357g0004768, Lj1g0004586, Lj4g0021109, Lj3g0000738, Lj6g0009082, Lj4g0003896, Lj6g0001868, Lj1g0002475, Lj4g0022563, Lj5g0001400, Lj1g0001568, Lj3g0007984, Lj6g0010833, Lj1g0004319, Lj4g0014549, Lj2g0028230, Lj4g0001187,
Lj5g0004910, Lj3g0012550, Lj6g0014323, Lj4g0011653, Lj3g0025863, Lj5g0016746, Lj2g0017522, Lj5g0015963, Lj4g0025766, Lj3g0000411, Lj5g0027346, Lj1g0011818, Lj3g0008163, Lj1g0014794, Lj1g0025325, Lj6g0008383, Lj1g0017464, LjContig00095g0007864, Lj5g0025703, Lj6g0027065, Lj1g0023827, LjContig00029g0026581, Lj1g0023224, Lj4g0011279, Lj1g0021192,
Lj6g0014265, Lj6g0025210, Lj6g0024853, Lj1g0016208, Lj4g0002358, Lj5g0015812, Lj1g0002866, Lj2g0012289, Lj2g0007827, Lj1g0003079, Lj4g0007372, Lj3g0011404, Lj3g0026743, Lj2g0005081, Lj1g0007647, Lj5g0005331, Lj5g0008266, Lj6g0014531, Lj3g0011633, Lj2g0025952, Lj3g0003098, Lj4g0015667, Lj5g0011900, Lj5g0009403, Lj3g0024240,
Lj5g0001597, Lj1g0024236, Lj3g0003676, Lj6g0015131, Lj3g0019442, Lj1g0004366, Lj4g0025683, Lj1g0002849, Lj6g0011599, Lj1g0001411, Lj1g0006325, Lj2g0026007, Lj3g0025370, Lj3g0011863, LjContig00564g0021617, Lj5g0004151, Lj1g0000526, Lj3g0004247, LjContig00081g0014690, Lj3g0026954, Lj5g0016065, Lj6g0019357, Lj2g0008244, Lj6g0027783, Lj4g0026547,
Lj1g0000041, Lj4g0008829, Lj1g0023277, Lj4g0001610, Lj1g0004448, Lj2g0018871, Lj5g0025025, Lj5g0021290, Lj2g0027921, Lj2g0022361, Lj6g0006353, Lj2g0001521, Lj3g0026639, Lj6g0014268, Lj6g0019161, Lj1g0002370, Lj3g0024238, Lj1g0001712, Lj1g0005957, Lj4g0010008, LjContig00222g0014398, Lj1g0012097, Lj5g0024573, Lj6g0017026, Lj3g0018906,
Lj6g0012200, Lj4g0007807, Lj3g0021909, Lj1g0002843, Lj5g0012158

Identifier: 19.2.2
Parent bin: Protein homeostasis > ubiquitin-proteasome system
Child terms with annotated genes: Protein homeostasis > ubiquitin-proteasome system > ubiquitin-fold protein conjugation > ubiquitin conjugation (ubiquitylation) (311); Protein homeostasis > ubiquitin-proteasome system > ubiquitin-fold protein conjugation > SUMO conjugation (sumoylation) (15); Protein homeostasis > ubiquitin-proteasome system > ubiquitin-fold protein conjugation > RUB/NEDD8 conjugation (neddylation) (8); Protein homeostasis > ubiquitin-proteasome system > ubiquitin-fold protein conjugation > HUB conjugation (1); Protein homeostasis > ubiquitin-proteasome system > ubiquitin-fold protein conjugation > MUB conjugation (17); Protein homeostasis > ubiquitin-proteasome system > ubiquitin-fold protein conjugation > UFM conjugation (4); Protein homeostasis > ubiquitin-proteasome system > ubiquitin-fold protein conjugation > URM conjugation (1); Protein homeostasis > ubiquitin-proteasome system > ubiquitin-fold protein conjugation > Cullin-based ubiquitylation complexes (155)
